Clusters of the STRING functional association network
Organism: Babesia bovis

Mitochondrial calcium ion transport, and Rhomboid family: 17.m07072, 17.m07468, 17.m10621, 17.m07872, 23.m06408, 23.m06305, 23.m06058, 18.m06061, BBOV_II004740, 18.m06492, 18.m06493, 18.m06506, 21.m02880, 19.m02225, 19.m02135, 19.m02155
Mitochondrial calcium ion transport: 17.m07072, 17.m07468, 17.m10621, 23.m06058, 18.m06061, 18.m06493, 21.m02880, 19.m02225, 19.m02135, 19.m02155
Prohibitin homologues, and Peptidase M41: 17.m07468, 23.m06058, 21.m02880, 19.m02225, 19.m02155
Mixed, incl. MYND finger, and 5S rRNA binding: 23.m06435, 23.m06300, 23.m05883, 18.m06437, 21.m03024, 19.m02218
Protein targeting to mitochondrion, and Tim10-like: 17.m07052, 17.m07080, BBOV_III001030, 17.m07701, 17.m07968, 17.m07991, 17.m08003, 23.m05866, 23.m05959, 23.m06460, 23.m05825, 23.m06576, 23.m06229, 18.m06266, 21.m02758, BBOV_IV003470, 21.m02799
Mitochondrial protein import: BBOV_III001030, 17.m07701, 17.m07991, 23.m05866, 23.m05959, 23.m06460, 23.m05825, 23.m06576, 23.m06229, 21.m02758, BBOV_IV003470, 21.m02799
TIM23 mitochondrial import inner membrane translocase complex: 17.m07701, 17.m07991, 23.m05866, 23.m06229, BBOV_IV003470
Iron-sulfur cluster assembly, and Mitochondrial iron-sulfur cluster biogenesis: 17.m07120, 17.m07323, 17.m07439, 17.m07575, 17.m07609, 17.m07614, 17.m07627, 17.m07640, 17.m07785, 17.m07961, 23.m06514, 23.m06536, 23.m05764, 23.m06506, 23.m05739, 23.m06260, 23.m06259, 18.m06267, 18.m06423, 18.m06610, 18.m06616, 21.m02741, 21.m02765, 21.m02766, 19.m02112, 19.m02275, 19.m02295, 19.m02083, 16.m00734, 16.m00776, 16.m00963
Iron-sulfur cluster assembly, and Mitochondrial iron-sulfur cluster biogenesis: 17.m07120, 17.m07609, 17.m07614, 17.m07627, 17.m07640, 17.m07785, 23.m06514, 23.m06506, 23.m05739, 23.m06260, 23.m06259, 18.m06267, 18.m06423, 18.m06610, 18.m06616, 21.m02741, 21.m02765, 21.m02766, 19.m02112, 19.m02275, 19.m02295, 19.m02083, 16.m00734, 16.m00963
Mitochondrial iron-sulfur cluster biogenesis, and Cysteine desulfurase: 17.m07609, 17.m07614, 17.m07640, 23.m06514, 23.m06506, 18.m06423, 18.m06610, 21.m02741, 21.m02766, 19.m02112, 19.m02275, 16.m00963
Cysteine desulfurase, and Cellular iron ion homeostasis: 17.m07614, 23.m06514, 23.m06506, 18.m06423, 21.m02766, 19.m02112
Iron-sulfur cluster assembly: 17.m07120, 17.m07785, 23.m05739, 23.m06260, 23.m06259, 18.m06267, 21.m02765, 19.m02295, 19.m02083, 16.m00734
CIA complex: 17.m07120, 17.m07785, 23.m05739, 21.m02765, 19.m02295
Type 1 protein exporter, and Protein spinster-like: 17.m07323, 17.m07439, 17.m07575, 17.m07961, 23.m06536, 23.m05764, 16.m00776
Coenzyme A biosynthesis, and Riboflavin metabolism: 17.m07254, 17.m07557, 17.m07607, 23.m06106, 23.m06042, 18.m06102, 18.m06569, BBOV_I002340, 19.m02234, 19.m02068
Coenzyme A biosynthesis: 17.m07254, 17.m07557, 23.m06042, 18.m06102, 18.m06569
Mixed, incl. Organellar ribosome, and Ribosomal protein L16: 17.m07907, 23.m06471, 23.m06282, BBOV_IV009800, 23.m06327, 18.m06148, 18.m06161, 18.m06382, BBOV_II006670, 16.m00755, BBOV_V000410
Gamma-tubulin complex, and Pentatricopeptide repeat: 17.m07182, 17.m07445, 17.m07784, 23.m06196, 18.m06097, 18.m10037, 21.m02982, 21.m03080, 19.m02070, BBOV_I005000
Spindle pole, and Gamma-tubulin complex: 17.m07182, 23.m06196, 18.m06097, 18.m10037, 21.m02982
Mixed, incl. Ribosomal protein S5, and Ribosomal protein L16: 23.m06471, 23.m06282, 18.m06148, BBOV_II006670, 16.m00755, BBOV_V000410
Mixed, incl. Rescue of stalled ribosome, and Regulation of DNA metabolic process: 17.m07245, 17.m07837, 17.m07966, 17.m10651, 17.m07995, 23.m06219, 23.m06472, 18.m06259, 18.m06607, 21.m02813, 21.m02940, 19.m02171, 19.m02203, 16.m00758
Mixed, incl. Rescue of stalled ribosome, and GYF domain: 17.m07245, 17.m10651, 17.m07995, 23.m06219, 18.m06607, 21.m02940, 19.m02171, 16.m00758
Mixed, incl. OTU-like cysteine protease, and PI5P Regulates TP53 Acetylation: 17.m07837, 17.m07966, 23.m06472, 18.m06259, 21.m02813, 19.m02203
Lipid metabolic process, and Nucleotide-sugar metabolic process: BBOV_III000660, 17.m07109, 17.m07241, 17.m07351, 17.m07427, 17.m07624, 17.m10578, 17.m07737, 17.m07738, 17.m07749, 17.m10681, 17.m07836, 17.m07838, 17.m07878, 17.m07898, 17.m07935, 17.m07965, 23.m06545, BBOV_IV004480, 23.m06462, 23.m06187, 23.m06527, 23.m06556, 23.m05860, 23.m05842, 23.m05746, 23.m06464, 23.m06411, 23.m06007, 23.m05792, 23.m05886, 23.m06139, 18.m06011, 18.m06029, 18.m06095, 18.m06303, 18.m06422, 18.m06431, 18.m06434, 18.m10008, 18.m06552, BBOV_II006950, 18.m06630, 21.m02906, 21.m02749, 21.m03011, 21.m03089, 21.m03026, 21.m02747, 21.m03032, 21.m02882, 19.m02866, 19.m02318, 19.m02075, 19.m02274, 16.m00778, 16.m00743, 21.m02785
Biosynthesis of the N-glycan precursor (dolichol lipid-linked oligosaccharide, LLO) and transfer to a nascent protein, and GPI anchor metabolic process: BBOV_III000660, 17.m07624, 17.m10578, 17.m07737, 17.m07738, 17.m07749, 17.m10681, 17.m07836, 17.m07838, 17.m07935, 17.m07965, 23.m06545, 23.m06556, 23.m05860, 23.m06464, 23.m05886, 18.m06011, 18.m06029, 18.m10008, 18.m06552, 18.m06630, 21.m02906, 21.m02749, 21.m03011, 21.m03089, 21.m03026, 21.m02747, 21.m02882, 19.m02866, 16.m00778
Biosynthesis of the N-glycan precursor (dolichol lipid-linked oligosaccharide, LLO) and transfer to a nascent protein, and GPI anchor metabolic process: BBOV_III000660, 17.m07624, 17.m10578, 17.m07749, 17.m10681, 17.m07836, 17.m07838, 17.m07965, 23.m06545, 23.m06556, 23.m05860, 23.m06464, 23.m05886, 18.m06011, 18.m06029, 18.m10008, 18.m06552, 18.m06630, 21.m02906, 21.m03011, 21.m03089, 21.m03026, 21.m02747, 19.m02866, 16.m00778
Biosynthesis of the N-glycan precursor (dolichol lipid-linked oligosaccharide, LLO) and transfer to a nascent protein, and Eukaryotic translation initiation factor 2B complex: BBOV_III000660, 17.m10681, 17.m07836, 17.m07965, 23.m06545, 23.m06464, 18.m06011, 18.m10008, 18.m06552, 18.m06630, 21.m02906, 21.m03011, 21.m03089, 21.m03026, 19.m02866
Amino sugar and nucleotide sugar metabolism: BBOV_III000660, 17.m07836, 23.m06464, 18.m06552, 21.m02906, 19.m02866
N-Glycan biosynthesis: 17.m07965, 23.m06545, 18.m10008, 18.m06630, 21.m03089
Glycosylphosphatidylinositol (GPI)-anchor biosynthesis, and glycosylphosphatidylinositol-N-acetylglucosaminyltransferase (GPI-GnT) complex: 17.m07624, 17.m10578, 17.m07749, 17.m07838, 23.m06556, 23.m05886, 21.m02747, 16.m00778
Uridylyltransferase activity, and acyl-CoA binding: 17.m07737, 17.m07738, 17.m07935, 21.m02749, 21.m02882
Glycerophospholipid biosynthesis, and Fatty acid biosynthesis: 17.m07109, 17.m07241, 17.m07351, 17.m07427, 17.m07878, 17.m07898, BBOV_IV004480, 23.m06462, 23.m06187, 23.m06527, 23.m05842, 23.m05746, 23.m06411, 23.m06007, 23.m05792, 23.m06139, 18.m06095, 18.m06303, 18.m06422, 18.m06431, 18.m06434, BBOV_II006950, 21.m03032, 19.m02318, 19.m02075, 19.m02274, 16.m00743, 21.m02785
Glycerophospholipid metabolism, and O-acyltransferase activity: 17.m07109, 17.m07427, 17.m07878, BBOV_IV004480, 23.m06462, 23.m06187, 23.m05842, 23.m05746, 23.m06411, 23.m05792, 23.m06139, 18.m06095, 18.m06303, 18.m06422, 18.m06431, 18.m06434, BBOV_II006950, 21.m03032, 19.m02075, 19.m02274
Glycerophospholipid metabolism, and O-acyltransferase activity: 17.m07109, 17.m07427, 17.m07878, BBOV_IV004480, 23.m06462, 23.m06187, 23.m06411, 23.m06139, 18.m06095, 18.m06422, 18.m06434, BBOV_II006950, 19.m02075
Synthesis of PG, and O-acyltransferase activity: 17.m07878, 23.m06139, 18.m06422, 18.m06434, BBOV_II006950
Alditol phosphate metabolic process, and Glycerolipid metabolism: 17.m07109, BBOV_IV004480, 23.m06187, 23.m06411, 19.m02075
Synthesis of PE: 23.m05842, 23.m05746, 23.m05792, 18.m06431, 19.m02274
Mixed, incl. NAP-like superfamily, and Vesicle cytoskeletal trafficking: BBOV_IV005960, 23.m06333, 18.m06075, 18.m09969, BBOV_II005470, BBOV_IV002050, BBOV_IV003270, 19.m02307
Mixed, incl. Regulation of mRNA splicing, via spliceosome, and mRNA 3-UTR binding: 17.m07753, 17.m07806, 17.m07809, BBOV_IV006520, 23.m05844, 23.m05758, 23.m05983, 21.m02739, 19.m02179, 19.m02315, 19.m02027
Mixed, incl. Sequence-specific mRNA binding, and WW domain: 17.m07753, 17.m07806, 17.m07809, 23.m05983, 19.m02179
